Pathway: Neuroactive ligand signaling - Chamaea fasciata (wrentit)
KEGG pathway cfai04082
Organism: Chamaea fasciata (wrentit) (Eukaryotes > Animals > Birds > Passeriformes)
The steps and any description are KEGG's general ones. This genome's genes are matched to them by orthology.
Only part of this genome's gene assignments is listed here.
Class: Environmental Information Processing > Signaling molecules and interaction

Neuroactive ligand signaling is a process where receptors and ligands on the cell membrane initiate intracellular signaling pathways. It plays a crucial role in the development of various brain disorders.

## Interactions and regulation (reference wiring, genes placed by orthology)
- Key: -> activation, -| inhibition, => induced expression, =| repressed expression, --- binding, -+- dissociation, ..> indirect effect, -/- lost interaction, ... state change.
- L-Glutamate is linked to GRM5, GRM2 group (GRM2, GRM3, GRM4, GRM7, GRM8, 136305864 [GRM6]), GRIN3A group (GRIN3A, GRIN3B, GRIN1, GRIN2A, GRIN2C, 136305555 [GRIN2D]), GRIA1 group (GRIA1, GRIA2, GRIA3, GRIA4), GRIK2 group (GRIK2, GRIK3, GRIK4, 136303600 [GRIK1]) and SLC1A1 group (SLC1A1, SLC1A2, SLC1A3, SLC1A6, SLC1A7, 136302221 [SLC1A7]) (relation type not given)
- GRM5 -> 136288515 [GNAQ]; GNAS
- 136288515 [GNAQ] -> PLCB4/PLCB1/PLCB2
- PLCB4/PLCB1/PLCB2 is linked to PRKCA/PRKCB via Diacylglycerol
- GNAS -> ADCY1 group (ADCY1, ADCY2, ADCY5, ADCY6, ADCY7, ADCY8, ADCY9)
- ADCY1 group is linked to PRKACB via 3',5'-Cyclic AMP
- GRM2 group -> GNB5 group (GNB5, GNAI1, GNAI2, GNAI3, GNAO1, GNB1, GNG3, GNG4, GNG5, GNG7, GNG10, GNGT2, GNG12, 136297529 [GNG11])
- GNB5 group -| ADCY1 group
- Calcium cation/Sodium cation is linked to GRIN3A group (relation type not given)
- Sodium cation is linked to GRIA1 group (relation type not given)
- L-Adrenaline/L-Noradrenaline is linked to ADRA1D/ADRA1B/ADRA1A, ADRB1/ADRB2, ADRA2A/ADRA2C and SLC6A2 (relation type not given)
- ADRA1D/ADRA1B/ADRA1A -> GNA11/136288515 [GNAQ]
- GNA11/136288515 [GNAQ] -> PLCB4/PLCB1/PLCB2
- ADRA2A/ADRA2C -> GNB5 group
- ADRB1/ADRB2 -> GNAS
- L-Adrenaline/L-Noradrenaline is linked to SLC18A2 (relation type not given)
- Sodium cation/Calcium cation is linked to GRIK2 group (relation type not given)
- L-Glutamate is linked to SLC17A8/SLC17A6 (relation type not given)
- Histamine is linked to HRH1 and HRH2/136290930 [HRH2] (relation type not given)
- HRH2/136290930 [HRH2] -> GNAS
- HRH1 -> GNA11/136288515 [GNAQ]
- Histamine is linked to SLC18A2 (relation type not given)
- 4-Aminobutanoate is linked to GABBR2, GABRA5 group (GABRA5, GABRA2, GABRA4, GABRA1, GABRA6, GABRA3, GABRB3, GABRB1, GABRB2, GABRD, GABRG3, GABRG1, GABRG2, GABRP, 136293658 [GABRP], 136300251 [GABRQ]) and SLC6A11/SLC6A12/136289935 [SLC6A13] (relation type not given)
- GABBR2 -> GNB5 group
- Glycine is linked to GLRA1/GLRA3 and SLC6A5/SLC6A9 (relation type not given)
- Cl- is linked to GLRA1/GLRA3 (relation type not given)
- 4-Aminobutanoate is linked to SLC32A1/136287521 [SLC32A] (relation type not given)
- ATP/ADP/UTP is linked to P2RY1 group (P2RY1, P2RY2, P2RY4, 136290169 [P2RY1]) (relation type not given)
- P2RY1 group -> GNA11/136288515 [GNAQ]
- Acetylcholine is linked to CHRM3/CHRM5, CHRM2/CHRM4 and CHRNA3 group (CHRNA3, CHRNA4, CHRFAM7A, CHRNB2, CHRNB4, CHRNA6, 136288921 [CHRNA7]) (relation type not given)
- CHRM2/CHRM4 -> GNB5 group
- CHRM3/CHRM5 -> GNA11/136288515 [GNAQ]
- Glycine is linked to SLC32A1/136287521 [SLC32A] (relation type not given)
- ADP/UDP-glucose is linked to P2RY12 (relation type not given)
- P2RY12 -> GNB5 group
- ATP is linked to P2RX3 group (P2RX3, P2RX4, P2RX5, P2RX6) (relation type not given)
- ATP is linked to ADORA1 (relation type not given)
- ADORA1 -> GNAS
- Adenosine is linked to ADORA2A/ADORA2B (relation type not given)
- ADORA2A/ADORA2B -> GNB5 group
- Sodium cation/Calcium cation is linked to P2RX3 group (relation type not given)
- 136304648 [ACHE] is linked to CHAT via Choline
- CHAT is linked to SLC18A3 via Acetylcholine
- Sodium cation/Calcium cation is linked to CHRNA3 group (relation type not given)
- Dopamine is linked to DRD1, DRD5/136293668 [DRD5] and DRD2/DRD3/DRD4 (relation type not given)
- DRD1 -> 136288515 [GNAQ]
- DRD2/DRD3/DRD4 -> GNB5 group
- GNB5 group -| ADCY5
- DRD5/136293668 [DRD5] -> GNAL/GNAS
- GNAL/GNAS -> ADCY5
- ADCY5 is linked to PRKACB via 3',5'-Cyclic AMP
- Dopamine is linked to SLC18A2 (relation type not given)
- AGRP -| MC3R/MC4R
- MC3R/MC4R -> GNAS
- PDYN -> OPRD1/OPRK1/OPRM1
- OPRD1/OPRK1/OPRM1 -> GNB5 group
- Serotonin is linked to HTR2A/HTR2B/HTR2C, HTR6/HTR7/136290488 [HTR7], HTR1F group (HTR1F, HTR1E, HTR1B, HTR1A, HTR1D, HTR5A, 136293500 [HTR5]), 136299295 [HTR3] and SLC6A4/136298677 [SLC6A4] (relation type not given)
- HTR1F group -> GNB5 group
- HTR6/HTR7/136290488 [HTR7] -> GNAS
- HTR2A/HTR2B/HTR2C -> GNA11/136288515 [GNAQ]
- Sodium cation is linked to 136299295 [HTR3] (relation type not given)
- Serotonin is linked to SLC18A2 (relation type not given)

## Genes
- CHAT (136294277): choline O-acetyltransferase [K00623; EC 2.3.1.6]
- 136304648: acetylcholinesterase [K01049; EC 3.1.1.7]
- PRKCA (136299049): classical protein kinase C alpha type [K02677; EC 2.7.11.13]
- CHRM2 (136289754): muscarinic acetylcholine receptor M2 [K04130]
- CHRM3 (136286831): muscarinic acetylcholine receptor M3 [K04131]
- CHRM4 (136292376): muscarinic acetylcholine receptor M4 [K04132]
- CHRM5 (136292505): muscarinic acetylcholine receptor M5 [K04133]
- ADRA1A (136302809): adrenergic receptor alpha-1A [K04135]
- ADRA1B (136297389): adrenergic receptor alpha-1B [K04136]
- ADRA1D (136290937): adrenergic receptor alpha-1D [K04137]
- ADRA2A (136293641): adrenergic receptor alpha-2A [K04138]
- ADRA2C (136290866): adrenergic receptor alpha-2C [K04140]
- ADRB1 (136293834): adrenergic receptor beta-1 [K04141]
- ADRB2 (136297351): adrenergic receptor beta-2 [K04142]
- DRD1 (136297603): dopamine receptor D1 [K04144]
- DRD2 (136300852): dopamine receptor D2 [K04145]
- DRD3 (136285849): dopamine receptor D3 [K04146]
- DRD4 (136291961): dopamine receptor D4 [K04147]
- HRH1 (136296314): histamine receptor H1 [K04149]
- 136290930: histamine receptor H2 [K04150]
- HRH2 (136297410): histamine receptor H2 [K04150]
- HTR1F (136285795): 5-hydroxytryptamine receptor 1 [K04153]
- HTR1E (136287146): 5-hydroxytryptamine receptor 1 [K04153]
- HTR1B (136287183): 5-hydroxytryptamine receptor 1 [K04153]
- HTR1A (136288864): 5-hydroxytryptamine receptor 1 [K04153]
- HTR1D (136301405): 5-hydroxytryptamine receptor 1 [K04153]
- HTR2A (136285245): 5-hydroxytryptamine receptor 2 [K04157]
- HTR2B (136295105): 5-hydroxytryptamine receptor 2 [K04157]
- HTR2C (136300324): 5-hydroxytryptamine receptor 2 [K04157]
- 136293500: 5-hydroxytryptamine receptor 5 [K04161]
- HTR5A (136296111): 5-hydroxytryptamine receptor 5 [K04161]
- HTR6 (136300486): 5-hydroxytryptamine receptor 6 [K04162]
- 136290488: 5-hydroxytryptamine receptor 7 [K04163]
- HTR7 (136293983): 5-hydroxytryptamine receptor 7 [K04163]
- MC3R (136298257): melanocortin 3 receptor [K04201]
- MC4R (136302727): melanocortin 4 receptor [K04202]
- OPRD1 (136301524): delta-type opioid receptor [K04213]
- OPRK1 (136288368): kappa-type opioid receptor [K04214]
- OPRM1 (136286917): mu-type opioid receptor [K04215]
- ADORA1 (136301183): adenosine receptor A1 [K04265]
- ADORA2A (136298670): adenosine receptor A2a [K04266]
- ADORA2B (136299811): adenosine receptor A2b [K04267]
- P2RY2 (136303860): P2Y purinoceptor 2 [K04269]
- 136290169: P2Y purinoceptor 1 [K04270]
- P2RY1 (136295200): P2Y purinoceptor 1 [K04270]
- P2RY4 (136288678): P2Y purinoceptor 4 [K04271]
- P2RY12 (136295195): P2Y purinoceptor 12 [K04298]
- PRKACB (136294638): protein kinase A [K04345; EC 2.7.11.11]
- GNG12 (136294835): guanine nucleotide-binding protein G(I)/G(S)/G(O) subunit gamma-12 [K04347]
- GNAO1 (136295766): guanine nucleotide-binding protein G(o) subunit alpha isoform X1 [K04534]
- GNB1 (136300643): guanine nucleotide-binding protein G(I)/G(S)/G(T) subunit beta-1 [K04536]
- GNB5 (136297088): guanine nucleotide-binding protein subunit beta-5 [K04539]
- GNG3 (136305997): guanine nucleotide-binding protein G(I)/G(S)/G(O) subunit gamma-3 [K04540]
- GNG4 (136287700): guanine nucleotide-binding protein G(I)/G(S)/G(O) subunit gamma-4 [K04541]
- GNG5 (136294635): guanine nucleotide-binding protein G(I)/G(S)/G(O) subunit gamma-5 [K04542]
- GNG7 (136302142): guanine nucleotide-binding protein G(I)/G(S)/G(O) subunit gamma-7 [K04543]
- GNG10 (136288379): guanine nucleotide-binding protein G(I)/G(S)/G(O) subunit gamma-10 [K04545]
- 136297529: guanine nucleotide-binding protein G(I)/G(S)/G(O) subunit gamma-11 [K04546]
- GNGT2 (136301978): guanine nucleotide-binding protein G(I)/G(S)/G(O) subunit gamma-T2 [K04549]
- GRM5 (136285035): metabotropic glutamate receptor 5 [K04604]
- GRM2 (136296352): metabotropic glutamate receptor 2 [K04605]
- GRM3 (136289218): metabotropic glutamate receptor 3 [K04606]
- GRM4 (136301004): metabotropic glutamate receptor 4 [K04607]
- 136305864: metabotropic glutamate receptor 6 [K04608]
- GRM7 (136296541): metabotropic glutamate receptor 7 [K04609]
- GRM8 (136289311): metabotropic glutamate receptor 8 [K04610]
- GABBR2 (136290543): gamma-aminobutyric acid type B receptor [K04615]
- GNAI1 (136289231): guanine nucleotide-binding protein G(i) subunit alpha [K04630]
- GNAI2 (136296232): guanine nucleotide-binding protein G(i) subunit alpha [K04630]
- GNAI3 (136300996): guanine nucleotide-binding protein G(i) subunit alpha [K04630]
- GNAS (136298149): guanine nucleotide-binding protein G(s) subunit alpha [K04632]
- GNAL (136289623): guanine nucleotide-binding protein G(olf) subunit alpha [K04633]
- 136288515: guanine nucleotide-binding protein G(q) subunit alpha [K04634]
- GNA11 (136302419): guanine nucleotide-binding protein subunit alpha-11 [K04635]
- CHRNA3 (136296680): nicotinic acetylcholine receptor alpha-3 [K04805]
- CHRNA4 (136298312): nicotinic acetylcholine receptor alpha-4 [K04806]
- CHRNA6 (136288435): nicotinic acetylcholine receptor alpha-6 [K04808]
- 136288921: nicotinic acetylcholine receptor alpha-7 [K04809]
- CHRFAM7A (136296688): nicotinic acetylcholine receptor alpha-7 [K04809]
- CHRNB2 (136303131): nicotinic acetylcholine receptor beta-2 [K04813]
- CHRNB4 (136296674): nicotinic acetylcholine receptor beta-4 [K04815]
- 136299295: 5-hydroxytryptamine receptor 3A-like [K04819]
- SLC6A2 (136295674): solute carrier family 6 (neurotransmitter transporter, noradrenalin) member 2 [K05035]
- 136298677: solute carrier family 6 (neurotransmitter transporter, serotonin) member 4 [K05037]
- SLC6A4 (136299933): solute carrier family 6 (neurotransmitter transporter, serotonin) member 4 [K05037]
- SLC6A5 (136291627): solute carrier family 6 (neurotransmitter transporter, glycine) member 5/9 [K05038]
- SLC6A9 (136294683): solute carrier family 6 (neurotransmitter transporter, glycine) member 5/9 [K05038]
- SLC6A11 (136296248): solute carrier family 6 (neurotransmitter transporter, GABA) member 11 [K05044]
- SLC6A12 (136289932): solute carrier family 6 (neurotransmitter transporter, betaine/GABA) member 12 [K05045]
- 136289935: solute carrier family 6 (neurotransmitter transporter, GABA) member 13 [K05046]
- GABRA5 (136285407): gamma-aminobutyric acid receptor subunit alpha [K05175]
- GABRA2 (136291061): gamma-aminobutyric acid receptor subunit alpha [K05175]
- GABRA4 (136291063): gamma-aminobutyric acid receptor subunit alpha [K05175]
- GABRA1 (136297161): gamma-aminobutyric acid receptor subunit alpha [K05175]
- GABRA6 (136297179): gamma-aminobutyric acid receptor subunit alpha [K05175]
- GABRA3 (136300269): gamma-aminobutyric acid receptor subunit alpha [K05175]
- GABRB3 (136285406): gamma-aminobutyric acid receptor subunit beta [K05181]
- GABRB1 (136291064): gamma-aminobutyric acid receptor subunit beta [K05181]
- GABRB2 (136297158): gamma-aminobutyric acid receptor subunit beta [K05181]
- GABRD (136300573): gamma-aminobutyric acid receptor subunit delta [K05184]
- GABRG3 (136285405): gamma-aminobutyric acid receptor subunit gamma [K05186]
- GABRG1 (136291062): gamma-aminobutyric acid receptor subunit gamma [K05186]
- GABRG2 (136297162): gamma-aminobutyric acid receptor subunit gamma [K05186]
- 136293658: gamma-aminobutyric acid receptor subunit pi [K05189]
- GABRP (136297222): gamma-aminobutyric acid receptor subunit pi [K05189]
- 136300251: gamma-aminobutyric acid receptor subunit theta [K05192]
- GLRA1 (136297218): glycine receptor alpha-1 [K05193]
- GLRA3 (136291164): glycine receptor alpha-3 [K05195]
- GRIA1 (136297556): glutamate receptor 1 [K05197]
- GRIA2 (136291220): glutamate receptor 2 [K05198]
- GRIA3 (136300310): glutamate receptor 3 [K05199]
- GRIA4 (136285079): glutamate receptor 4 [K05200]
- 136303600: glutamate receptor, ionotropic kainate 1 [K05201]
- GRIK2 (136287097): glutamate receptor, ionotropic kainate 2 [K05202]
- GRIK3 (136301381): glutamate receptor, ionotropic kainate 3 [K05203]
- GRIK4 (136300734): glutamate receptor, ionotropic kainate 4 [K05204]
- GRIN1 (136299713): glutamate receptor ionotropic, NMDA 1 [K05208]
- GRIN2A (136297641): glutamate receptor ionotropic, NMDA 2A [K05209]
- GRIN2C (136299084): glutamate receptor ionotropic, NMDA 2C [K05211]
- 136305555: glutamate receptor ionotropic, NMDA 2D [K05212]
- GRIN3A (136288565): glutamate receptor ionotropic, NMDA 3A [K05213]
- GRIN3B (136302351): glutamate receptor ionotropic, NMDA 3B [K05214]
- P2RX3 (136291982): P2X purinoceptor 3 [K05217]
- P2RX4 (136298822): P2X purinoceptor 4 [K05218]
- P2RX5 (136299839): P2X purinoceptor 5 [K05219]
- P2RX6 (136298635): P2X purinoceptor 6 [K05221]
- AGRP (136295756): agouti related protein [K05231]
- TAC1 (136297242): tachykinin 1 [K05239]
- SLC1A1 (136288097): excitatory amino acid transporter 3 isoform X1 [K05612]
- SLC1A2 (136292309): solute carrier family 1 (glial high affinity glutamate transporter), member 2 [K05613]
- SLC1A3 (136288189): solute carrier family 1 (glial high affinity glutamate transporter), member 3 [K05614]
- SLC1A6 (136302144): solute carrier family 1 (high affinity glutamate/aspartate transporter), member 6 [K05617]
- SLC1A7 (136294302): solute carrier family 1 (glutamate transporter), member 7 [K05618]
- 136302221: solute carrier family 1 (glutamate transporter), member 7 [K05618]
- DRD5 (136290965): dopamine receptor D5 [K05840]
- 136293668: dopamine receptor D5 [K05840]
- PLCB4 (136286359): phosphatidylinositol phospholipase C, beta [K05858; EC 3.1.4.11]
- PLCB1 (136286360): phosphatidylinositol phospholipase C, beta [K05858; EC 3.1.4.11]
- PLCB2 (136291956): phosphatidylinositol phospholipase C, beta [K05858; EC 3.1.4.11]
- ADCY1 (136293550): adenylate cyclase 1 [K08041; EC 4.6.1.1]
- ADCY2 (136291165): adenylate cyclase 2 [K08042; EC 4.6.1.1]
- ADCY5 (136293467): adenylate cyclase 5 [K08045; EC 4.6.1.1]
- ADCY6 (136303772): adenylate cyclase 6 [K08046; EC 4.6.1.1]
- ADCY7 (136295668): adenylate cyclase 7 [K08047; EC 4.6.1.1]
- ADCY8 (136285119): adenylate cyclase 8 [K08048; EC 4.6.1.1]
- ADCY9 (136298027): adenylate cyclase 9 [K08049; EC 4.6.1.1]
- SLC18A2 (136293817): MFS transporter, DHA1 family, solute carrier family 18 (vesicular amine transporter), member A1/2 [K08155]
- SLC17A8 (136290230): MFS transporter, ACS family, solute carrier family 17 (sodium-dependent inorganic phosphate cotransporter), member 6/7/8 [K12302]
- SLC17A6 (136292153): MFS transporter, ACS family, solute carrier family 17 (sodium-dependent inorganic phosphate cotransporter), member 6/7/8 [K12302]
- SLC5A7 (136286060): solute carrier family 5 (high affinity choline transporter), member 7 [K14387]
- SLC18A3 (136293708): MFS transporter, DHA1 family, solute carrier family 18 (vesicular acetylcholine transporter), member A3 [K14636]
- 136287521: solute carrier family 32 (vesicular inhibitory amino acid transporter) [K15015]
- SLC32A1 (136298197): solute carrier family 32 (vesicular inhibitory amino acid transporter) [K15015]
- PDYN (136298243): proenkephalin B (prodynorphin) [K15840]
- PRKCB (136297915): classical protein kinase C beta type [K19662; EC 2.7.11.13]
